IMP biosynthesis via de novo pathway in Kosakonia oryziphila

Class: Purine metabolism. Proteins placed by automatic annotation (unreviewed entries).

Sub-pathway: IMP from 5-formamido-1-(5-phospho-D-ribosyl)imidazole-4-carboxamide
Step 1 of 1: IMP cyclohydrolase (EC 3.5.4.10); phosphoribosylaminoimidazolecarboxamide formyltransferase (EC 2.1.2.3). Genes: purH (GA0061070_10672, A0A1C4GG75)
  IMP + H2O = 5-formamido-1-(5-phospho-D-ribosyl)imidazole-4-carboxamide [RHEA:18445]
  (6R)-10-formyltetrahydrofolate + 5-amino-1-(5-phospho-beta-D-ribosyl)imidazole-4-carboxamide = 5-formamido-1-(5-phospho-D-ribosyl)imidazole-4-carboxamide + (6S)-5,6,7,8-tetrahydrofolate [RHEA:22192]

Sub-pathway: N(1)-(5-phospho-D-ribosyl)glycinamide from 5-phospho-alpha-D-ribose 1-diphosphate
Step 1 of 2: amidophosphoribosyltransferase (EC 2.4.2.14). Genes: purF (GA0061070_102260, A0A1C4EDY5)
  5-phospho-beta-D-ribosylamine + L-glutamate + diphosphate = 5-phospho-alpha-D-ribose 1-diphosphate + L-glutamine + H2O [RHEA:14905]
Step 2 of 2: phosphoribosylamine--glycine ligase (EC 6.3.4.13). Genes: purD (GA0061070_10673, A0A1C4GGB9)
  5-phospho-beta-D-ribosylamine + glycine + ATP = N(1)-(5-phospho-beta-D-ribosyl)glycinamide + ADP + phosphate + H(+) [RHEA:17453]

Sub-pathway: N(2)-formyl-N(1)-(5-phospho-D-ribosyl)glycinamide from N(1)-(5-phospho-D-ribosyl)glycinamide (10-formyl THF route)
Step 1 of 1: phosphoribosylglycinamide formyltransferase 1 (EC 2.1.2.2). Genes: purN (GA0061070_103718, A0A1C4FIF3)
  N(1)-(5-phospho-beta-D-ribosyl)glycinamide + (6R)-10-formyltetrahydrofolate = N(2)-formyl-N(1)-(5-phospho-beta-D-ribosyl)glycinamide + (6S)-5,6,7,8-tetrahydrofolate + H(+) [RHEA:15053]

Sub-pathway: N(2)-formyl-N(1)-(5-phospho-D-ribosyl)glycinamide from N(1)-(5-phospho-D-ribosyl)glycinamide (formate route)
Step 1 of 1: phosphoribosylglycinamide formyltransferase 2 (EC 6.3.1.21). Genes: purT (GA0061070_10428, A0A1C4FT26)
  N(1)-(5-phospho-beta-D-ribosyl)glycinamide + formate + ATP = N(2)-formyl-N(1)-(5-phospho-beta-D-ribosyl)glycinamide + ADP + phosphate + H(+) [RHEA:24829]

Sub-pathway: 5-amino-1-(5-phospho-D-ribosyl)imidazole from N(2)-formyl-N(1)-(5-phospho-D-ribosyl)glycinamide
Step 1 of 2: phosphoribosylformylglycinamidine synthase (EC 6.3.5.3). Genes: purL (GA0061070_104430, A0A1C4FW40)
  N(2)-formyl-N(1)-(5-phospho-beta-D-ribosyl)glycinamide + L-glutamine + ATP + H2O = 2-formamido-N(1)-(5-O-phospho-beta-D-ribosyl)acetamidine + L-glutamate + ADP + phosphate + H(+) [RHEA:17129]
Step 2 of 2: phosphoribosylformylglycinamidine cyclo-ligase (EC 6.3.3.1). Genes: purM (GA0061070_103719, A0A1C4FIH1)
  2-formamido-N(1)-(5-O-phospho-beta-D-ribosyl)acetamidine + ATP = 5-amino-1-(5-phospho-beta-D-ribosyl)imidazole + ADP + phosphate + H(+) [RHEA:23032]

Sub-pathway: 5-amino-1-(5-phospho-D-ribosyl)imidazole-4-carboxylate from 5-amino-1-(5-phospho-D-ribosyl)imidazole (N5-CAIR route)
Step 1 of 2: 5-(carboxyamino)imidazole ribonucleotide synthase (EC 6.3.4.18). Genes: purK (GA0061070_103411, A0A1C4FB67)
  5-amino-1-(5-phospho-beta-D-ribosyl)imidazole + hydrogencarbonate + ATP = 5-carboxyamino-1-(5-phospho-D-ribosyl)imidazole + ADP + phosphate + 2 H(+) [RHEA:19317]
Step 2 of 2: 5-(carboxyamino)imidazole ribonucleotide mutase (EC 5.4.99.18). Genes: purE (GA0061070_103410, A0A1C4FAS7)
  5-carboxyamino-1-(5-phospho-D-ribosyl)imidazole + H(+) = 5-amino-1-(5-phospho-D-ribosyl)imidazole-4-carboxylate [RHEA:13193]

Sub-pathway: 5-amino-1-(5-phospho-D-ribosyl)imidazole-4-carboxamide from 5-amino-1-(5-phospho-D-ribosyl)imidazole-4-carboxylate
Step 1 of 2: phosphoribosylaminoimidazolesuccinocarboxamide synthase (EC 6.3.2.6). Genes: purC (GA0061070_103741, A0A1C4FJ58)
  5-amino-1-(5-phospho-D-ribosyl)imidazole-4-carboxylate + L-aspartate + ATP = (2S)-2-[5-amino-1-(5-phospho-beta-D-ribosyl)imidazole-4-carboxamido]succinate + ADP + phosphate + 2 H(+) [RHEA:22628]
Step 2 of 2: adenylosuccinate lyase (EC 4.3.2.2). Genes: GA0061070_103029 (A0A1C4F2G2)
  N(6)-(1,2-dicarboxyethyl)-AMP = fumarate + AMP [RHEA:16853]
  (2S)-2-[5-amino-1-(5-phospho-beta-D-ribosyl)imidazole-4-carboxamido]succinate = 5-amino-1-(5-phospho-beta-D-ribosyl)imidazole-4-carboxamide + fumarate [RHEA:23920]

Sub-pathway: formate from 10-formyl-5,6,7,8-tetrahydrofolate
Step 1 of 1: formyltetrahydrofolate deformylase (EC 3.5.1.10). Genes: purU (GA0061070_107115, A0A1C4GJB2)
  (6R)-10-formyltetrahydrofolate + H2O = (6S)-5,6,7,8-tetrahydrofolate + formate + H(+) [RHEA:19833]
